Valine, leucine and isoleucine degradation in Vibrio aphrogenes
Subsystem of 1891186.3 (emmamglass/ProbioticsAndWomensHealth), a genome-scale metabolic model of Vibrio aphrogenes. It holds 18 reactions and 13 genes.
The model file names no subsystems; reactions are grouped by the subsystem or pathway that their identifiers have in BiGG, VMH, KEGG or MetaCyc, so a group may be only a fragment of its pathway.
Identifiers like bxe:Bxe_A0172 are KEGG genes, often of other species, which seem to stand in for this genome's matching genes.

- 3-Oxo-2-methylpropanoate + H2O + NAD ⇌ Methylmalonate + NADH + 2 H+ in the cytosol. (S)-Methylmalonate semialdehyde:NAD+ oxidoreductase (EC 1.2.1.3), encoded by bxe:Bxe_A0172.
- L-Valine + 2-Oxoglutarate ⇌ L-Glutamate + 3-Methyl-2-oxobutanoate in the cytosol. Valine Transaminase (EC 2.6.1.42, 2.6.1.6), encoded by vvy:VV3242.
- L-Isoleucine + 2-Oxoglutarate ⇌ L-Glutamate + 3MOP in the cytosol. Isoleucine Transaminase (EC 2.6.1.42), encoded by vvy:VV3242.
- L-Leucine + 2-Oxoglutarate ⇌ L-Glutamate + 4MOP in the cytosol. BRANCHED-CHAINAMINOTRANSFERLEU-RXN (EC 2.6.1.42, 2.6.1.6, 2.6.1.67), encoded by vvy:VV3242.
- TPP + 4MOP + H+ ⇌ 3-Methyl-1-hydroxybutyl-TPP + CO2 in the cytosol. 3-methyl-2-oxobutanoate dehydrogenase, 4-Methyl-2-oxopentanoate transforming (EC 1.2.4.4), encoded by sta:STHERM_c19760 or vbs:EGM51_15505.
- 3MOP + TPP + H+ ⇌ 2-Methyl-1-hydroxybutyl-TPP + CO2 in the cytosol. 3-methyl-2-oxobutanoate dehydrogenase, 3-Methyl-2-oxopentanoate transforming (EC 1.2.4.4), encoded by sta:STHERM_c19760 or vbs:EGM51_15505.
- TPP + H+ + 3-Methyl-2-oxobutanoate ⇌ CO2 + 2-Methyl-1-hydroxypropyl-TPP in the cytosol. 3-methyl-2-oxobutanoate dehydrogenase (EC 1.2.4.4), encoded by sta:STHERM_c19760 or vbs:EGM51_15505.
- 2-Methyl-1-hydroxypropyl-TPP + Lipoamide ⇌ TPP + S-(2-Methylpropionyl)-dihydrolipoamide in the cytosol. 3-methyl-2-oxobutanoate dehydrogenase, 2-Methyl-1-hydroxypropyl-ThPP transforming (EC 1.2.4.4), encoded by sta:STHERM_c19760 or vbs:EGM51_15505.
- (2R)-3-hydroxy-2-methylpropanoate + NAD ⇌ (2S)-2-methyl-3-oxopropanoate + NADH + H+ in the cytosol. 3-Hydroxy-2-methylpropanoate:NAD+ oxidoreductase (EC 1.1.1.31, 1.1.1.35), encoded by nen:NCHU2750_39990 or vfu:vfu_A02552 or van:VAA_00818.
- 2-methyl-3-hydroxy-butyryl-CoA + NAD ⇌ NADH + H+ + 2-Methylacetoacetyl-CoA in the cytosol. (2S,3S)-3-hydroxy-2-methylbutanoyl-CoA:NAD+ oxidoreductase (EC 1.1.1.178, 1.1.1.35), encoded by vfu:vfu_A02552 or van:VAA_00818.
- 2-Methylacetoacetyl-CoA + CoA ⇌ Acetyl-CoA + Propionyl-CoA in the cytosol. Acetyl-Coa C-Acyltransferase (EC 2.3.1.16, 2.3.1.9), encoded by vtu:IX91_04820 or vni:VIBNI_A0031.
- Methacrylyl-CoA + H2O ⇌ (S)-3-Hydroxyisobutyryl-CoA in the cytosol. (S)-3-Hydroxyisobutyryl-CoA hydro-lyase (EC 4.2.1.17), encoded by vfu:vfu_A02552 or van:VAA_00818 or dex:HWD60_13890.
- 2-methyl-3-hydroxy-butyryl-CoA ⇌ Tiglyl-CoA + H2O in the cytosol. Unsaturated Acyl-Coa Hydratase (EC 4.2.1.17), encoded by vfu:vfu_A02552 or van:VAA_00818 or dex:HWD60_13890.
- L-methylmalonyl-CoA ⇌ D-methylmalonyl-CoA in the cytosol. Methylmalonyl-Coa Epimerase (EC 5.1.99.1), encoded by paca:ID47_06270.
- Isovaleryl-CoA + FAD ⇌ FADH2 + Dimethylacryloyl-CoA in the cytosol. Isovaleryl-Coa Dehydrogenase (EC 1.3.8.4, 1.3.99.10, 1.3.99.3), encoded by boz:DBV39_08730.
- H2O + Dimethylacryloyl-CoA ⇌ 3-Hydroxyisovaleryl-CoA in the cytosol. Enoyl-Coa Hydratase, 3-Hydroxyisovaleryl-Coa Forming (EC 4.2.1.17), encoded by vfu:vfu_A02552 or van:VAA_00818 or dex:HWD60_13890.
- L-methylmalonyl-CoA ⇌ Succinyl-CoA in the cytosol. (R)-Methylmalonyl-Coa Coa-Carbonylmutase (EC 5.4.99.2), encoded by lis:LIL_20263.
- HMG-CoA ⇌ 3-Methylglutaconyl-CoA + H2O in the cytosol. (S)-3-Hydroxy-3-Methylglutaryl-Coa Hydro-Lyase (Trans-3-Methylglutaconyl-Coa-Forming) (EC 4.2.1.18), no gene assigned.

Genes: sta:STHERM_c19760, vbs:EGM51_15505, bxe:Bxe_A0172, vvy:VV3242, vtu:IX91_04820, vni:VIBNI_A0031, nen:NCHU2750_39990, vfu:vfu_A02552, van:VAA_00818, dex:HWD60_13890, paca:ID47_06270, boz:DBV39_08730, lis:LIL_20263